L-histidine biosynthesis in Amycolatopsis coloradensis

Class: Amino-acid biosynthesis. Proteins placed by automatic annotation (unreviewed entries).

Sub-pathway: L-histidine from 5-phospho-alpha-D-ribose 1-diphosphate
Step 1 of 9: ATP phosphoribosyltransferase (EC 2.4.2.17). Genes: hisG (BS329_17140, A0A1R0KSQ7)
  1-(5-phospho-beta-D-ribosyl)-ATP + diphosphate = 5-phospho-alpha-D-ribose 1-diphosphate + ATP [RHEA:18473]
Step 2 of 9: phosphoribosyl-ATP diphosphatase (EC 3.6.1.31). Genes: hisE (BS329_17145, A0A1R0KSN5)
  1-(5-phospho-beta-D-ribosyl)-ATP + H2O = 1-(5-phospho-beta-D-ribosyl)-5'-AMP + diphosphate + H(+) [RHEA:22828]
Step 3 of 9: phosphoribosyl-AMP cyclohydrolase (EC 3.5.4.19); phosphoribosyl-ATP diphosphatase (EC 3.6.1.31). Genes: hisI (BS329_18155, A0A1R0KRE8)
  1-(5-phospho-beta-D-ribosyl)-5'-AMP + H2O = 1-(5-phospho-beta-D-ribosyl)-5-[(5-phospho-beta-D-ribosylamino)methylideneamino]imidazole-4-carboxamide [RHEA:20049]
  1-(5-phospho-beta-D-ribosyl)-ATP + H2O = 1-(5-phospho-beta-D-ribosyl)-5'-AMP + diphosphate + H(+) [RHEA:22828]
Step 4 of 9: 1-(5-phosphoribosyl)-5-[(5-phosphoribosylamino)methylideneamino]imidazole-4-carboxamide isomerase (EC 5.3.1.16). Genes: hisA (BS329_18195, A0A1R0KRB1)
  1-(5-phospho-beta-D-ribosyl)-5-[(5-phospho-beta-D-ribosylamino)methylideneamino]imidazole-4-carboxamide = 5-[(5-phospho-1-deoxy-D-ribulos-1-ylimino)methylamino]-1-(5-phospho-beta-D-ribosyl)imidazole-4-carboxamide [RHEA:15469]
Step 5 of 9: imidazole glycerol-phosphate synthase (EC 4.3.2.10). Genes: hisF (BS329_18165, A0A1R0KRF2)
  5-[(5-phospho-1-deoxy-D-ribulos-1-ylimino)methylamino]-1-(5-phospho-beta-D-ribosyl)imidazole-4-carboxamide + L-glutamine = D-erythro-1-(imidazol-4-yl)glycerol 3-phosphate + 5-amino-1-(5-phospho-beta-D-ribosyl)imidazole-4-carboxamide + L-glutamate + H(+) [RHEA:24793]
Step 5 of 9: imidazole glycerol-phosphate synthase (EC 4.3.2.10); glutaminase (EC 3.5.1.2). Genes: hisH (BS329_18200, A0A1R0KRG6)
  5-[(5-phospho-1-deoxy-D-ribulos-1-ylimino)methylamino]-1-(5-phospho-beta-D-ribosyl)imidazole-4-carboxamide + L-glutamine = D-erythro-1-(imidazol-4-yl)glycerol 3-phosphate + 5-amino-1-(5-phospho-beta-D-ribosyl)imidazole-4-carboxamide + L-glutamate + H(+) [RHEA:24793]
  L-glutamine + H2O = L-glutamate + NH4(+) [RHEA:15889]
Step 6 of 9: imidazoleglycerol-phosphate dehydratase (EC 4.2.1.19). Genes: hisB (BS329_39100, A0A1R0KEJ7)
  D-erythro-1-(imidazol-4-yl)glycerol 3-phosphate = 3-(imidazol-4-yl)-2-oxopropyl phosphate + H2O [RHEA:11040]
Step 7 of 9: histidinol-phosphate transaminase (EC 2.6.1.9). Genes: hisC (BS329_39095, A0A1R0KEK0), hisC (BS329_34085, A0A1R0KI64)
  L-histidinol phosphate + 2-oxoglutarate = 3-(imidazol-4-yl)-2-oxopropyl phosphate + L-glutamate [RHEA:23744]
Step 8 of 9: histidinol-phosphatase (EC 3.1.3.15); inositol-phosphate phosphatase (EC 3.1.3.25). Genes: BS329_22590 (A0A1R0KPV5)
  L-histidinol phosphate + H2O = L-histidinol + phosphate [RHEA:14465]
  a myo-inositol phosphate + H2O = myo-inositol + phosphate [RHEA:24056]
Step 9 of 9: histidinol dehydrogenase (EC 1.1.1.23). Genes: hisD (BS329_39090, A0A1R0KEG2)
  L-histidinol + 2 NAD(+) + H2O = L-histidine + 2 NADH + 3 H(+) [RHEA:20641]
